Organism: Cryobacterium melibiosiphilum. Proteins placed by automatic annotation (unreviewed entries).

Sub-pathway: dUMP from dCTP
Step 1 of 1: dCTP deaminase (dUMP-forming) (EC 3.5.4.30). Genes: dcd (D6T64_02445, A0A3A5MPC3)
  dCTP + 2 H2O = dUMP + NH4(+) + diphosphate [RHEA:19205]

Sub-pathway: dUMP from dCTP (dUTP route)
Step 2 of 2: dUTP diphosphatase (EC 3.6.1.23). Genes: dut (D6T64_07855, A0A3A5MPU5)
  dUTP + H2O = dUMP + diphosphate + H(+) [RHEA:10248]

Pathway: dUMP biosynthesis (pyrimidine metabolism) in Cryobacterium melibiosiphilum.
